Chromatin organisation > DNA methylation > RNA-independent DNA methylation > DNA methyltransferase (MET)
Zostera marina, MapMan bin assignment (PLAZA 5.0)

Identifier: 12.5.2.2
Parent bin: Chromatin organisation > DNA methylation > RNA-independent DNA methylation

Genes assigned to this bin (2):
- Zosma05g11300
- Zosma01g41790
